Pyruvate metabolism in unclassified Oscillospiraceae (metagenomic species pangenome msp_1173c)
Subsystem of Gut microbiome atlas model msp_1173c, a genome-scale metabolic model of unclassified Oscillospiraceae (metagenomic species pangenome msp_1173c). It holds 8 reactions.
The model file names no subsystems; reactions are grouped by the subsystem or pathway that their identifiers have in BiGG, VMH, KEGG or MetaCyc, so a group may be only a fragment of its pathway.

1. (S)-Malate:NADP+ oxidoreductase(oxaloacetate-decarboxylating), EC 1.1.1.38, 1.1.1.39, 1.1.1.40, 4.1.1.3
   NAD + L-Malate ⇌ NADH + CO2 + Pyruvate  (cytosol)

2. Acetyl-CoA:formate C-acetyltransferase, EC 2.3.1.54
   CoA + Pyruvate → Acetyl-CoA + Formate  (cytosol)

3. Acetyl-CoA hydrolase, EC 3.1.2.1
   H2O + Acetyl-CoA → CoA + Acetate + H+  (cytosol)

4. (S)-Malate:NADP+ oxidoreductase(oxaloacetate-decarboxylating), EC 1.1.1.38, 1.1.1.39, 1.1.1.40, 4.1.1.3
   NADP + L-Malate ⇌ NADPH + CO2 + Pyruvate  (cytosol)

5. (R)-Lactate:NAD+ oxidoreductase, EC 1.1.1.28
   NADH + Pyruvate + H+ → NAD + D-Lactate  (cytosol)

6. S-(2-Hydroxyacyl)glutathione hydrolase, EC 3.1.2.6
   H2O + (R)-S-Lactoylglutathione → GSH + H+ + D-Lactate  (cytosol)

7. NTP:pyruvate O2-phosphotransferase, EC 2.7.1.40
   Phosphoenolpyruvate + NDP → Pyruvate + NTP  (cytosol)

8. (R)-Lactaldehyde:NAD+ oxidoreductase, EC 1.1.1.78, 1.1.1.79, 1.1.1.21
   NADH + H+ + 2-Oxopropanal → NAD + D-Lactaldehyde  (cytosol)